Organism: Lotus japonicus
Source: PlantRegMap
Method: promoter scan with the factor's binding motif, no further support

Genes with the motif in their promoter (376):
Lj0g3v0003769 Lj0g3v0004439 Lj0g3v0006529 Lj0g3v0008749 Lj0g3v0013939 Lj0g3v0014569 Lj0g3v0015409 Lj0g3v0015449 Lj0g3v0017549 Lj0g3v0020439 Lj0g3v0021449 Lj0g3v0032719 Lj0g3v0032919 Lj0g3v0038429 Lj0g3v0040969 Lj0g3v0040979 Lj0g3v0042339 Lj0g3v0046219 Lj0g3v0063899 Lj0g3v0065579 Lj0g3v0065679 Lj0g3v0065699 Lj0g3v0065709 Lj0g3v0066109 Lj0g3v0069709
Lj0g3v0070639 Lj0g3v0070649 Lj0g3v0071849 Lj0g3v0072499 Lj0g3v0077919 Lj0g3v0081089 Lj0g3v0081099 Lj0g3v0086889 Lj0g3v0090729 Lj0g3v0092999 Lj0g3v0093699 Lj0g3v0102559 Lj0g3v0103269 Lj0g3v0108969 Lj0g3v0109819 Lj0g3v0111929 Lj0g3v0112539 Lj0g3v0112549 Lj0g3v0116059 Lj0g3v0116069 Lj0g3v0117439 Lj0g3v0124049 Lj0g3v0128019 Lj0g3v0129829 Lj0g3v0133249
Lj0g3v0134339 Lj0g3v0137339 Lj0g3v0143019 Lj0g3v0143379 Lj0g3v0143559 Lj0g3v0146339 Lj0g3v0148799 Lj0g3v0149479 Lj0g3v0149489 Lj0g3v0150019 Lj0g3v0150279 Lj0g3v0151699 Lj0g3v0154269 Lj0g3v0157639 Lj0g3v0157989 Lj0g3v0158459 Lj0g3v0160019 Lj0g3v0162549 Lj0g3v0165099 Lj0g3v0165539 Lj0g3v0166949 Lj0g3v0168719 Lj0g3v0170929 Lj0g3v0171899 Lj0g3v0172179
Lj0g3v0174969 Lj0g3v0176239 Lj0g3v0176249 Lj0g3v0176259 Lj0g3v0181629 Lj0g3v0184139 Lj0g3v0185279 Lj0g3v0186329 Lj0g3v0188559 Lj0g3v0193589 Lj0g3v0193599 Lj0g3v0195259 Lj0g3v0195939 Lj0g3v0198719 Lj0g3v0198919 Lj0g3v0198969 Lj0g3v0203669 Lj0g3v0211019 Lj0g3v0212519 Lj0g3v0214119 Lj0g3v0217809 Lj0g3v0218829 Lj0g3v0226069 Lj0g3v0227099 Lj0g3v0237139
Lj0g3v0237489 Lj0g3v0244739 Lj0g3v0246849 Lj0g3v0248009 Lj0g3v0248649 Lj0g3v0255409 Lj0g3v0255419 Lj0g3v0258659 Lj0g3v0259579 Lj0g3v0260359 Lj0g3v0262739 Lj0g3v0263959 Lj0g3v0264809 Lj0g3v0268439 Lj0g3v0271179 Lj0g3v0271639 Lj0g3v0274149 Lj0g3v0277229 Lj0g3v0278709 Lj0g3v0282019 Lj0g3v0283149 Lj0g3v0284709 Lj0g3v0284859 Lj0g3v0285409 Lj0g3v0286169
Lj1g3v0013390 Lj1g3v0014450 Lj1g3v0014460 Lj1g3v0098430 Lj1g3v0114030 Lj1g3v0162590 Lj1g3v0162600 Lj1g3v0203190 Lj1g3v0318120 Lj1g3v0385470 Lj1g3v0415050 Lj1g3v0605000 Lj1g3v0639790 Lj1g3v0786160 Lj1g3v0807620 Lj1g3v0884400 Lj1g3v1169730 Lj1g3v1183410 Lj1g3v1386400 Lj1g3v1560120 Lj1g3v1560130 Lj1g3v1561400 Lj1g3v1733540 Lj1g3v1786110 Lj1g3v1787470
Lj1g3v1931330 Lj1g3v1969390 Lj1g3v2068720 Lj1g3v2156610 Lj1g3v2337900 Lj1g3v2608030 Lj1g3v2609240 Lj1g3v2627400 Lj1g3v3022240 Lj1g3v3023730 Lj1g3v3063980 Lj1g3v3116500 Lj1g3v3137940 Lj1g3v3317350 Lj1g3v3329660 Lj1g3v3405580 Lj1g3v3466070 Lj1g3v3466080 Lj1g3v3641980 Lj1g3v3730410 Lj1g3v3974780 Lj1g3v3975220 Lj1g3v3979380 Lj1g3v3979390 Lj1g3v4118230
Lj1g3v4118240 Lj1g3v4118250 Lj1g3v4226880 Lj1g3v4275450 Lj1g3v4288890 Lj1g3v4372190 Lj1g3v4434330 Lj1g3v4435480 Lj1g3v4528550 Lj1g3v4703040 Lj1g3v4764170 Lj1g3v4765190 Lj1g3v4830280 Lj1g3v4885890 Lj1g3v4918690 Lj1g3v4918700 Lj1g3v4955320 Lj1g3v5010650 Lj1g3v5033370 Lj2g3v0027980 Lj2g3v0473830 Lj2g3v0520120 Lj2g3v0632100 Lj2g3v0635390 Lj2g3v0658220
Lj2g3v0676900 Lj2g3v0725300 Lj2g3v0744260 Lj2g3v0891240 Lj2g3v0915000 Lj2g3v0915010 Lj2g3v1022660 Lj2g3v1022670 Lj2g3v1022720 Lj2g3v1058130 Lj2g3v1254030 Lj2g3v1349230 Lj2g3v1349310 Lj2g3v1349340 Lj2g3v1375550 Lj2g3v1378780 Lj2g3v1439670 Lj2g3v1548440 Lj2g3v1758400 Lj2g3v1778710 Lj2g3v1828710 Lj2g3v1904500 Lj2g3v1984520 Lj2g3v1988980 Lj2g3v2001660
Lj2g3v2002270 Lj2g3v2017360 Lj2g3v2183330 Lj2g3v2448240 Lj2g3v2448250 Lj2g3v2661530 Lj2g3v2805650 Lj2g3v2902530 Lj2g3v3084030 Lj2g3v3084040 Lj2g3v3090730 Lj2g3v3109490 Lj2g3v3109500 Lj2g3v3224500 Lj2g3v3339230 Lj2g3v3339310 Lj3g3v0012250 Lj3g3v0012260 Lj3g3v0599520 Lj3g3v0630330 Lj3g3v0630340 Lj3g3v0641400 Lj3g3v0755670 Lj3g3v0797440 Lj3g3v0807740
Lj3g3v0807750 Lj3g3v0821280 Lj3g3v1061480 Lj3g3v1113530 Lj3g3v1113580 Lj3g3v1145830 Lj3g3v1295920 Lj3g3v1340390 Lj3g3v1379440 Lj3g3v1788810 Lj3g3v1834130 Lj3g3v1876200 Lj3g3v1876210 Lj3g3v1906590 Lj3g3v2058550 Lj3g3v2098110 Lj3g3v2098120 Lj3g3v2168410 Lj3g3v2317840 Lj3g3v2317890 Lj3g3v2317900 Lj3g3v2442100 Lj3g3v2520070 Lj3g3v2576510 Lj3g3v2661960
Lj3g3v2661980 Lj3g3v2693110 Lj3g3v2693310 Lj3g3v2780560 Lj3g3v2849050 Lj3g3v2863540 Lj3g3v2923190 Lj3g3v3056890 Lj3g3v3236500 Lj3g3v3241030 Lj3g3v3513540 Lj3g3v3639040 Lj3g3v3639060 Lj4g3v0109540 Lj4g3v0119900 Lj4g3v0119910 Lj4g3v0341020 Lj4g3v0341180 Lj4g3v0412780 Lj4g3v0423100 Lj4g3v0485390 Lj4g3v0485400 Lj4g3v0684250 Lj4g3v0912450 Lj4g3v1083910
Lj4g3v1089350 Lj4g3v1119480 Lj4g3v1212470 Lj4g3v1223610 Lj4g3v1223620 Lj4g3v1235940 Lj4g3v1273950 Lj4g3v1513590 Lj4g3v1880210 Lj4g3v2017230 Lj4g3v2023970 Lj4g3v2137110 Lj4g3v2290320 Lj4g3v2313710 Lj4g3v2376220 Lj4g3v2401040 Lj4g3v2407450 Lj4g3v2434720 Lj4g3v2603670 Lj4g3v3014370 Lj4g3v3111680 Lj4g3v3113160 Lj4g3v3113190 Lj4g3v3113500 Lj4g3v3113650
Lj5g3v0279100 Lj5g3v0310290 Lj5g3v0539690 Lj5g3v0586550 Lj5g3v0616090 Lj5g3v0616100 Lj5g3v0868210 Lj5g3v0875450 Lj5g3v0876040 Lj5g3v0921100 Lj5g3v0941840 Lj5g3v1003750 Lj5g3v1003760 Lj5g3v1016970 Lj5g3v1016980 Lj5g3v1174370 Lj5g3v1188060 Lj5g3v1473470 Lj5g3v1605700 Lj5g3v1605710 Lj5g3v1605720 Lj5g3v1696860 Lj5g3v1697130 Lj5g3v1796850 Lj5g3v1796870
Lj5g3v1815070 Lj5g3v2013770 Lj5g3v2166230 Lj5g3v2166240 Lj5g3v2167360 Lj5g3v2182580 Lj5g3v2237610 Lj5g3v2240900 Lj5g3v2258250 Lj5g3v2258530 Lj5g3v2288890 Lj6g3v0098500 Lj6g3v0437540 Lj6g3v0450070 Lj6g3v0523800 Lj6g3v0607050 Lj6g3v1018320 Lj6g3v1018410 Lj6g3v1055580 Lj6g3v1089030 Lj6g3v1333110 Lj6g3v1560400 Lj6g3v1641150 Lj6g3v2006450 Lj6g3v2218320
Ljmitog3v0000690

Regulon: Lj0g3v0055089 targets
